Arginine biosynthesis in Lonsdalea britannica 477

Genome GCF_003515985.1 (Gammaproteobacteria); 11 of 12 orthologous groups present.

- ArgA, N-acetylglutamate synthase (COG1246; EC 2.3.1.1): CKQ53_RS06205 (WP_085653827.1, 174 aa), CKQ53_RS09135 (WP_085651486.1, 441 aa)
  L-glutamate + acetyl-CoA = N-acetyl-L-glutamate + CoA + H(+)
- ArgB, N-acetylglutamate kinase (COG0548; EC 2.7.2.8): CKQ53_RS06075 (WP_094117864.1, 257 aa), CKQ53_RS09135 (WP_085651486.1, 441 aa)
  N-acetyl-L-glutamate + ATP = N-acetyl-L-glutamyl 5-phosphate + ADP
- ArgC, N-acetyl-gamma-glutamylphosphate reductase (COG0002; EC 1.2.1.38): CKQ53_RS06070 (WP_085650783.1, 334 aa)
  N-acetyl-L-glutamate 5-semialdehyde + phosphate + NADP(+) = N-acetyl-L-glutamyl 5-phosphate + NADPH + H(+)
- ArgD, Acetylornithine aminotransferase (COG0160; EC 2.6.1.11): CKQ53_RS05540 (WP_094117915.1, 438 aa), CKQ53_RS13560 (WP_118895080.1, 421 aa), CKQ53_RS15905 (WP_085651457.1, 446 aa), CKQ53_RS16455 (WP_094117456.1, 447 aa)
  N(2)-acetyl-L-ornithine + 2-oxoglutarate = N-acetyl-L-glutamate 5-semialdehyde + L-glutamate
- ArgD, Acetylornithine aminotransferase (COG4992; EC 2.6.1.11;EC 2.6.1.17): CKQ53_RS03100 (WP_118894645.1, 839 aa), CKQ53_RS03710 (WP_118894656.1, 406 aa), CKQ53_RS11315 (WP_118894999.1, 404 aa), CKQ53_RS11570 (WP_085652645.1, 471 aa)
  N(2)-acetyl-L-ornithine + 2-oxoglutarate = N-acetyl-L-glutamate 5-semialdehyde + L-glutamate; N-succinyl-(2S,6S)-2,6-diaminopimelate + 2-oxoglutarate = (S)-2-succinylamino-6-oxoheptanedioate + L-glutamate
- ArgE, Acetylornithine deacetylase (COG0624; EC 3.5.1.16): CKQ53_RS01520 (WP_094118562.1, 422 aa), CKQ53_RS05585 (WP_085650695.1, 427 aa), CKQ53_RS06065 (WP_118894771.1, 383 aa), CKQ53_RS10295 (WP_094117653.1, 375 aa), CKQ53_RS16570 (WP_118895319.1, 411 aa), CKQ53_RS17405 (WP_094117363.1, 476 aa)
  N(2)-acetyl-L-ornithine + H2O = L-ornithine + acetate
- CarA, Carbamoylphosphate synthase small subunit (COG0505; EC 6.3.5.5): CKQ53_RS02720 (WP_094118087.1, 381 aa)
  hydrogencarbonate + L-glutamine + 2 ATP + H2O = carbamoyl phosphate + L-glutamate + 2 ADP + phosphate + 2 H(+)
- CarB, Carbamoylphosphate synthase large subunit (COG0458; EC 6.3.5.5): CKQ53_RS02715 (WP_094118088.1, 1074 aa)
  hydrogencarbonate + L-glutamine + 2 ATP + H2O = carbamoyl phosphate + L-glutamate + 2 ADP + phosphate + 2 H(+)
- ArgF, Ornithine carbamoyltransferase (COG0078; EC 2.1.3.3): CKQ53_RS07050 (WP_094118170.1, 336 aa)
  carbamoyl phosphate + L-ornithine = L-citrulline + phosphate + H(+)
- ArgG, Argininosuccinate synthase (COG0137; EC 6.3.4.5): CKQ53_RS05680 (WP_085650713.1, 450 aa)
  L-citrulline + L-aspartate + ATP = 2-(N(omega)-L-arginino)succinate + AMP + diphosphate + H(+)
- ArgH, Argininosuccinate lyase (COG0165; EC 4.3.2.1): CKQ53_RS06080 (WP_118894779.1, 457 aa)
  2-(N(omega)-L-arginino)succinate = fumarate + L-arginine
Not found in this genome: ArgJ (COG1364)
